Acetoin degradation in Staphylococcus pseudintermedius

Class: Ketone degradation. Proteins placed by automatic annotation (unreviewed entries).

Other members. Genes: EGV54_07135 (A0A2A4EK52)
